Lipoprotein biosynthesis (diacylglyceryl transfer) in Rhodopirellula maiorica SM1

Class: Protein modification. Proteins placed by automatic annotation (unreviewed entries).

Member: phosphatidylglycerol--prolipoprotein diacylglyceryl transferase (EC 2.5.1.145). Genes: lgt (RMSM_00882, M5S7N6)
  L-cysteinyl-[prolipoprotein] + a 1,2-diacyl-sn-glycero-3-phospho-(1'-sn-glycerol) = an S-1,2-diacyl-sn-glyceryl-L-cysteinyl-[prolipoprotein] + sn-glycerol 1-phosphate + H(+) [RHEA:56712]
